Organism: Desulfobacca acetoxidans DSM 11109, genome GCF_000195295.1 (Thermodesulfobacteriota); 2 of 7 orthologous groups of one pathway present.

- ThyA, Thymidylate synthase (COG0207; EC 2.1.1.45): DESAC_RS13045 (WP_013707547.1, 491 aa)
  dUMP + (6R)-5,10-methylene-5,6,7,8-tetrahydrofolate = 7,8-dihydrofolate + dTMP
- Tmk, Thymidylate kinase (COG0125; EC 2.7.4.9): DESAC_RS00035 (WP_013705021.1, 217 aa)
  dTMP + ATP = dTDP + ADP
Not found in this genome: NrdD (COG1328), Dcd (COG0717), Dut (COG0756), Dut2 (COG4508), ThyX (COG1351)

Pathway or system: Thymidylate biosynthesis.
